A KEGG organism pathway
Organism: Pseudomonas graminis (Prokaryotes > Bacteria > other Gammaproteobacteria > Pseudomonas)
Projected from a reference pathway through KEGG orthologs, so not all of it need apply to this organism.

## Reactions
  Acetyl-CoA <=> Acetyl phosphate. Acetyl-CoA + Orthophosphate <=> CoA + Acetyl phosphate (R00230, EC 2.3.1.8). Catalysed by phosphate acetyltransferase: FX982_00744.
  L-Glutamate => 2-Oxoglutarate. L-Glutamate + NAD+ + H2O <=> 2-Oxoglutarate + Ammonia + NADH + H+ (R00243, EC 1.4.1.2). Catalysed by glutamate dehydrogenase: FX982_02848.
  Taurine => 5-L-Glutamyl-taurine. (5-L-Glutamyl)-peptide + Taurine <=> Peptide + 5-L-Glutamyl-taurine (R01687, EC 2.3.2.2). Catalysed by gamma-glutamyltranspeptidase / glutathione hydrolase: FX982_00110, FX982_01301, FX982_02339, FX982_04021.
  Taurine => Aminoacetaldehyde + Sulfite. Taurine + 2-Oxoglutarate + Oxygen <=> Sulfite + Aminoacetaldehyde + Succinate + CO2 (R05320, EC 1.14.11.17). Catalysed by taurine dioxygenase: FX982_01803.

This pathway is Taurine and hypotaurine metabolism - Pseudomonas graminis.
KEGG pathway pgg00430
Class: Metabolism > Metabolism of other amino acids
